S-adenosyl-L-methionine biosynthesis in Haloferax mucosum ATCC BAA-1512

Class: Amino-acid biosynthesis. Proteins placed by automatic annotation (unreviewed entries).

Sub-pathway: S-adenosyl-L-methionine from L-methionine
Step 1 of 1: methionine adenosyltransferase (EC 2.5.1.6). Genes: mat (C440_00395, M0ITF5)
  L-methionine + ATP + H2O = S-adenosyl-L-methionine + phosphate + diphosphate [RHEA:21080]
